Arginine and proline metabolism in Sedimenticola selenatireducens DSM 17993
Subsystem of EMBL GEMs Sedimenticola selenatireducens DSM 17993, a genome-scale metabolic model of Sedimenticola selenatireducens DSM 17993. It holds 31 reactions and 28 genes.
The model file names no subsystems; reactions are grouped by the subsystem or pathway that their identifiers have in BiGG, VMH, KEGG or MetaCyc, so a group may be only a fragment of its pathway.

1. Acetylornithine deacetylase, EC 3.5.1.16
   N2-Acetyl-L-ornithine + H2O => Acetate + Ornithine  (cytosol)
   Genes: WP_037374548.1

2. Ornithine carbamoyltransferase, EC 2.1.3.3
   Carbamoyl phosphate + Ornithine <=> L-Citrulline + H+ + Phosphate  (cytosol)
   Genes: WP_037375132.1

3. Argininosuccinate synthase, EC 6.3.4.5
   L-Aspartate + ATP + L-Citrulline => AMP + N(omega)-(L-Arginino)succinate + H+ + Diphosphate  (cytosol)
   Genes: WP_029132087.1

4. Argininosuccinate lyase, EC 4.3.2.1
   N(omega)-(L-Arginino)succinate <=> L-Arginine + Fumarate  (cytosol)
   Genes: WP_029134813.1

5. Arginine decarboxylase, EC 4.1.1.19
   L-Arginine + H+ => Agmatine + CO2  (cytosol)
   Genes: WP_029133677.1

6. Ornithine cyclodeaminase, EC 4.3.1.12
   Ornithine => Ammonium + L-Proline  (cytosol)
   Genes: WP_029134733.1

7. Proline dehydrogenase, EC 1.5.99.8
   FAD + L-Proline => 1-Pyrroline-5-carboxylate + FADH2 + H+  (cytosol)
   Genes: WP_084610117.1

8. 1-pyrroline-5-carboxylate dehydrogenase, EC 1.5.1.12
   1-Pyrroline-5-carboxylate + 2 H2O + NAD+ => L-Glutamate + H+ + NADH  (cytosol)
   Genes: WP_084610117.1

9. N-acetylglutamate synthase, EC 2.3.1.1
   Acetyl-CoA + L-Glutamate => N-Acetyl-L-glutamate + CoA + H+  (cytosol)
   Genes: WP_029133318.1 or WP_051301752.1

10. Acetylglutamate kinase, EC 2.7.2.8
   N-Acetyl-L-glutamate + ATP => N-Acetyl-L-glutamyl 5-phosphate + ADP  (cytosol)
   Genes: WP_029133645.1

11. N-acetyl-g-glutamyl-phosphate reductase, EC 1.2.1.38
   N-Acetyl-L-glutamate 5-semialdehyde + NADP+ + Phosphate <=> N-Acetyl-L-glutamyl 5-phosphate + H+ + NADPH  (cytosol)
   Genes: WP_029133237.1

12. Acetylornithine transaminase, EC 2.6.1.11
   N2-Acetyl-L-ornithine + 2-Oxoglutarate <=> N-Acetyl-L-glutamate 5-semialdehyde + L-Glutamate  (cytosol)
   Genes: WP_029133337.1

13. Glutamate 5-kinase, EC 2.7.2.11
   ATP + L-Glutamate => ADP + L-Glutamate 5-phosphate  (cytosol)
   Genes: WP_029134260.1

14. Glutamate-5-semialdehyde dehydrogenase, EC 1.2.1.41
   L-Glutamate 5-phosphate + H+ + NADPH => L-Glutamate 5-semialdehyde + NADP+ + Phosphate  (cytosol)
   Genes: WP_029133656.1

15. L-glutamate 5-semialdehyde dehydratase (spontaneous)
   L-Glutamate 5-semialdehyde => 1-Pyrroline-5-carboxylate + H+ + H2O  (cytosol)
   Genes: none (spontaneous)

16. Pyrroline-5-carboxylate reductase, EC 1.5.1.2
   1-Pyrroline-5-carboxylate + 2 H+ + NADPH => NADP+ + L-Proline  (cytosol)
   Genes: WP_029133387.1

17. 2-keto-4-methylthiobutyrate transamination, EC 2.6.1.5, 2.6.1.57
   L-Glutamate + 2-keto-4-methylthiobutyrate => 2-Oxoglutarate + L-Methionine  (cytosol)
   Genes: WP_029135125.1

18. 4-aminobutyrate transaminase, EC 2.6.1.19
   4-Aminobutanoate + 2-Oxoglutarate => L-Glutamate + Succinic semialdehyde  (cytosol)
   Genes: WP_029133337.1

19. Succinate-semialdehyde dehydrogenase (NAD), EC 1.2.1.24
   H2O + NAD+ + Succinic semialdehyde => 2 H+ + NADH + Succinate  (cytosol)
   Genes: WP_029133426.1 or WP_029134117.1 or WP_029134199.1 or WP_084610126.1

20. Succinate-semialdehyde dehydrogenase (NADP), EC 1.2.1.79
   H2O + NADP+ + Succinic semialdehyde => 2 H+ + NADPH + Succinate  (cytosol)
   Genes: WP_029133426.1 or WP_029134199.1 or WP_029134446.1 or WP_084610126.1

21. Putrescine Transaminase, EC 2.6.1.82
   2-Oxoglutarate + Putrescine => 4-Aminobutanal + L-Glutamate  (cytosol)

22. Aminobutyraldehyde dehydrogenase, EC 1.2.1.3
   4-Aminobutanal + H2O + NAD+ => 4-Aminobutanoate + 2 H+ + NADH  (cytosol)
   Genes: WP_029133426.1

23. Adenosylmethionine decarboxylase, EC 4.1.1.50
   S-Adenosyl-L-methionine + H+ => S-Adenosylmethioninamine + CO2  (cytosol)

24. Spermidine synthase, EC 2.5.1.16
   S-Adenosylmethioninamine + Putrescine => 5-Methylthioadenosine + H+ + Spermidine  (cytosol)

25. 5  methylthioadenosine phosphorylase, EC 2.4.2.28
   5-Methylthioadenosine + Phosphate => Adenine + 5-Methylthio-5-deoxy-D-ribose 1-phosphate  (cytosol)
   Genes: WP_029132543.1

26. 5-methylthioribose-1-phosphate isomerase, EC 5.3.1.23
   5-Methylthio-5-deoxy-D-ribose 1-phosphate <=> 5-Methylthio-5-deoxy-D-ribulose 1-phosphate  (cytosol)
   Genes: WP_029132416.1

27. 5-Methylthio-5-deoxy-D-ribulose 1-phosphate dehydratase, EC 4.2.1.109
   5-Methylthio-5-deoxy-D-ribulose 1-phosphate => H2O + 2,3-diketo-5-methylthio-1-phosphopentane  (cytosol)

28. 2,3-diketo-5-methylthio-1-phosphopentane degradation reaction
   3 H2O + 2 NAD+ + 2,3-diketo-5-methylthio-1-phosphopentane => Formate + 4 H+ + 2 NADH + Phosphate + 2-keto-4-methylthiobutyrate  (cytosol)

29. Aminopeptidase (pro-gly)
   H2O + L-Prolinylglycine => Glycine + L-Proline  (cytosol)
   Genes: WP_029131748.1 or WP_029131921.1 or WP_029133805.1

30. Arginine decarboxylase, EC 4.1.1.19
   L-Arginine + H+ => Agmatine + CO2  (periplasm)
   Genes: WP_029133677.1

31. Carbamoyl-phosphate synthase (glutamine-hydrolysing), EC 6.3.5.5
   2 ATP + L-Glutamine + H2O + Bicarbonate => 2 ADP + Carbamoyl phosphate + L-Glutamate + 2 H+ + Phosphate  (cytosol)
   Genes: WP_029134988.1 or WP_029134989.1 or (WP_029134988.1 and WP_029134989.1)